EMBL GEMs Nonomuraea jiangxiensis CGMCC 4 6533: Glycolysis
Organism: Nonomuraea jiangxiensis CGMCC 4 6533
3 reactions and 2 genes.
The model file names no subsystems; reactions are grouped by the subsystem or pathway that their identifiers have in BiGG, VMH, KEGG or MetaCyc, so a group may be only a fragment of its pathway.

1. Dehydrogluconokinase (2DHGLCK), EC 2.7.1.13
   ATP + 2 H+ + 2-Dehydro-D-gluconate → ADP + 6-Phospho-2-dehydro-D-gluconate  (cytosol)
   Genes: WP_090938596.1

2. Phosphogluconate 2 dehydrogenase (PGLCNDH), EC 1.1.1.43
   Nicotinamide adenine dinucleotide phosphate - reduced + 6-Phospho-2-dehydro-D-gluconate ⇌ 6-Phospho-D-gluconate + 2 H+ + Nicotinamide adenine dinucleotide phosphate  (cytosol)
   Genes: WP_090942728.1

3. GADktpp, EC 1.1.99.3
   Flavin adenine dinucleotide oxidized [cytosol] + D-Gluconate [periplasm] ⇌ Flavin adenine dinucleotide reduced [cytosol] + 2-Dehydro-D-gluconate [periplasm]

Genes: WP_090938596.1, WP_090942728.1